Pyrimidine biosynthesis in Pseudohongiella spirulinae KCTC 32221

Genome GCF_001444425.1 (Gammaproteobacteria); 9 of 10 orthologous groups present.

- PyrB, Asparta (COG0540; Hte carbamoyltransferase, catalytic subunit): PS2015_RS06770 (WP_058021503.1, 337 aa)
- PyrC, Dihydroorotase (COG0418; EC 3.5.2.3): PS2015_RS08525 (WP_058021801.1, 350 aa)
  (S)-dihydroorotate + H2O = N-carbamoyl-L-aspartate + H(+)
- PyrD, Dihydroorotate dehydrogenase (COG0167; EC 1.3.5.2): PS2015_RS09170 (WP_058021916.1, 340 aa)
  (S)-dihydroorotate + a quinone = orotate + a quinol
- PyrE, Orotate phosphoribosyltransferase (COG0461; EC 2.4.2.10): PS2015_RS14960 (WP_058023430.1, 215 aa)
  orotidine 5'-phosphate + diphosphate = orotate + 5-phospho-alpha-D-ribose 1-diphosphate
- PyrF, Orotidine-5'-phosphate decarboxylase (COG0284; EC 4.1.1.23): PS2015_RS08140 (WP_058021734.1, 233 aa)
  orotidine 5'-phosphate + H(+) = UMP + CO2
- Adk, Adenylate kinase (COG0563; EC 2.7.4.3): PS2015_RS07920 (WP_058021698.1, 216 aa)
  AMP + ATP = 2 ADP
- PyrH, Uridylate kinase (COG0528; EC 2.7.4.22): PS2015_RS06875 (WP_058021523.1, 245 aa)
  UMP + ATP = UDP + ADP
- Ndk, Nucleoside diphosphate kinase (COG0105; EC 2.7.4.6): PS2015_RS06015 (WP_058021370.1, 142 aa)
  (1) a ribonucleoside 5'-diphosphate + ATP = a ribonucleoside 5'-triphosphate + ADP. (2) a 2'-deoxyribonucleoside 5'-diphosphate + ATP = a 2'-deoxyribonucleoside 5'-triphosphate + ADP
- PyrG, CTP synthase (UTP-ammonia lyase) (COG0504; EC 6.3.4.2): PS2015_RS06955 (WP_058021537.1, 544 aa)
  UTP + L-glutamine + ATP + H2O = CTP + L-glutamate + ADP + phosphate + 2 H(+)
Not found in this genome: AllB (COG0044)
